Glycerol fermentation in Friedmanniomyces simplex

Class: Polyol metabolism. Proteins placed by automatic annotation (unreviewed entries).

Sub-pathway: glycerone phosphate from glycerol (oxidative route)
Step 2 of 2: glycerone kinase (EC 2.7.1.29); triokinase (EC 2.7.1.28). Genes: B0A55_07473 (A0A4U0WX67), B0A55_02664 (A0A4U0XMT3)
  dihydroxyacetone + ATP = dihydroxyacetone phosphate + ADP + H(+) [RHEA:15773]
  D-glyceraldehyde + ATP = D-glyceraldehyde 3-phosphate + ADP + H(+) [RHEA:13941]
